Lysine biosynthesis VI

Organism: Chara braunii
Source: Plant Reactome R-CBA-1119419; GO: obsolete L-lysine biosynthetic process via diaminopimelate (GO:0009089)

Inferred computationally, by protein orthology, from the curated rice pathway; names of forms and residue numbers follow that pathway's proteins.

Part of: Amino acid biosynthesis

Steps (the source gives no order; links and order are inferred where one step's product is used by another):

(1) aspartate kinase plastidic
Reaction: L-Asp + ATP → 4-Phospho-L-aspartate + ADP
Location: plastid stroma
Catalysed by: aspartate kinase, aspartate kinase activity (EC 2.7.2.4)
Where:
  L-Asp = L-aspartate(1-)
  4-Phospho-L-aspartate = 4-phospho-L-aspartic acid
  aspartate kinase = any of CBR_g29552, CBR_g26412
Leads to: step 2

(2) aspartate-semialdehyde dehydrogenase plastidic
Reaction: 4-Phospho-L-aspartate + NADPH + H+ → L-Aspartate 4-semialdehyde + NADP+ + Pi
Location: plastid stroma
Catalysed by: CBR_g30041, aspartate-semialdehyde dehydrogenase (NADP+) activity (EC 1.2.1.11)
Where:
  L-Aspartate 4-semialdehyde = L-aspartic 4-semialdehyde
Follows, from another pathway: aspartate kinase (in Homoserine biosynthesis)
Leads to: step 3

(3) dihydrodipicolinate synthase plastidic
Reaction: L-Aspartate 4-semialdehyde + PYR → 2,3-Dihydrodipicolinate + 2 H2O
Location: plastid stroma
Catalysed by: CBR_g48689, amine-lyase activity (EC 4.3.3)
Where:
  PYR = pyruvate
  2,3-Dihydrodipicolinate = (S)-2,3-dihydrodipicolinic acid
Leads to: step 4

(4) dihydrodipicolinate reductase plastidic
Reaction: 2,3-Dihydrodipicolinate + H+ + NAD(P)H → L-2,3,4,5-Tetrahydrodipicolinate + NAD(P)+
Location: plastid stroma
Catalysed by: dihydrodipicolinate reductase, 4-hydroxy-tetrahydrodipicolinate reductase activity (EC 1.17.1.8)
Where:
  NAD(P)H = any of NADH, NADPH
  L-2,3,4,5-Tetrahydrodipicolinate = (S)-2,3,4,5-tetrahydrodipicolinate(2-)
  NAD(P)+ = any of NAD+, NADP+
  dihydrodipicolinate reductase = any of CBR_g41668, CBR_g30244
Follows, from another pathway: dihydrodipicolinate synthase (in Lysine biosynthesis I)
Leads to: step 5

(5) diaminopimelate aminotransferase plastidic
Reaction: L-2,3,4,5-Tetrahydrodipicolinate + L-Glu + H2O → LL-2,6-Diaminopimelate + 2OG
Location: plastid stroma
Catalysed by: CBR_g3029, transaminase activity (EC 2.6.1)
Where:
  L-Glu = L-glutamate(1-)
  LL-2,6-Diaminopimelate = LL-2,6-diaminopimelic acid
  2OG = 2-oxoglutarate(2-)
Follows, from another pathway: dihydrodipicolinate reductase (in Lysine biosynthesis I)

(6) diaminopimelate decarboxylase plastidic
Reaction: H+ + meso-diaminopimelate → CO2 + L-Lys
Location: plastid stroma
Catalysed by: CBR_g46280, diaminopimelate decarboxylase activity (EC 4.1.1.20)
Where:
  meso-diaminopimelate = meso-2,6-diaminopimelic acid
  L-Lys = L-lysinium(1+)

Participating genes (8): CBR_g26412, CBR_g29552, CBR_g30041, CBR_g30244, CBR_g3029, CBR_g41668, CBR_g46280, CBR_g48689